S-adenosyl-L-methionine biosynthesis in Galactobacter caseinivorans

Class: Amino-acid biosynthesis. Proteins placed by automatic annotation (unreviewed entries).

Sub-pathway: S-adenosyl-L-methionine from L-methionine
Step 1 of 1: methionine adenosyltransferase (EC 2.5.1.6). Genes: metK (DWQ67_05190, A0A496PL31)
  L-methionine + ATP + H2O = S-adenosyl-L-methionine + phosphate + diphosphate [RHEA:21080]
